Carbon fixation in photosynthetic organisms - Pseudomonas danubii JDS02PS016
KEGG pathway pdan00710
Organism: Pseudomonas danubii JDS02PS016
Genes are placed on KEGG's reference pathway by orthology. The organism may not use every step.
Only part of this genome's gene assignments is listed here.
Class: Metabolism > Energy metabolism

Reactions:
- D-Glyceraldehyde 3-phosphate <=> Glycerone phosphate (R01015, EC 5.3.1.1). Catalysed by triosephosphate isomerase (TIM): tpiA (PFZ56_09960).
- D-Ribose 5-phosphate <=> D-Ribulose 5-phosphate (R01056, EC 5.3.1.6). Catalysed by ribose 5-phosphate isomerase A: rpiA (PFZ56_03955).
- Phosphoenolpyruvate => Oxaloacetate. Orthophosphate + Oxaloacetate <=> H2O + Phosphoenolpyruvate + CO2 (R00345, EC 4.1.1.31). Catalysed by phosphoenolpyruvate carboxylase: ppc (PFZ56_11505).
